Target: LAYN
Organism: Homo sapiens
Evidence: text mining, prediction, high-throughput screens or automatic expansion of pathway diagrams; not curated as such by hand
Identifier: Q6UX15
Protein name: Layilin

Text-mined or predicted regulation:
Transcription factors without a cited paper, each regulates transcription of LAYN: CTCF, HNF4A, STAT1, TAL1 [PAZAR, DoRothEA confidence D]